Mureine biosynthesis in Paraconexibacter antarcticus 02-257

Genome GCF_024220175.1 (Actinomycetota); 11 of 11 orthologous groups present.

- MurA, UDP-N-acetylglucosamine enolpyruvyl transferase (COG0766; EC 2.5.1.7): NBH00_RS16245 (WP_254569642.1, 439 aa)
  phosphoenolpyruvate + UDP-N-acetyl-alpha-D-glucosamine = UDP-N-acetyl-3-O-(1-carboxyvinyl)-alpha-D-glucosamine + phosphate
- MurB, UDP-N-acetylmuramate dehydrogenase (COG0812; 1.3.1.98): NBH00_RS03385 (WP_254571947.1, 356 aa)
  UDP-N-acetyl-alpha-D-muramate + NADP(+) = UDP-N-acetyl-3-O-(1-carboxyvinyl)-alpha-D-glucosamine + NADPH + H(+)
- MurC, UDP-N-acetylmuramate-alanine ligase (COG0773; EC 6.3.2.8): NBH00_RS17560 (WP_254569893.1, 432 aa)
  UDP-N-acetyl-alpha-D-muramate + L-alanine + ATP = UDP-N-acetyl-alpha-D-muramoyl-L-alanine + ADP + phosphate + H(+)
- MurD, UDP-N-acetylmuramoylalanine-D-glutamate ligase (COG0771; EC 6.3.2.9): NBH00_RS17575 (WP_254569896.1, 421 aa)
  UDP-N-acetyl-alpha-D-muramoyl-L-alanine + D-glutamate + ATP = UDP-N-acetyl-alpha-D-muramoyl-L-alanyl-D-glutamate + ADP + phosphate + H(+)
- MurE, UDP-N-acetylmuramyl tripeptide synthase (COG0769; EC 6.3.2.13): NBH00_RS15770 (WP_254569550.1, 464 aa), NBH00_RS17590 (WP_254569899.1, 486 aa)
  UDP-N-acetyl-alpha-D-muramoyl-L-alanyl-D-glutamate + meso-2,6-diaminopimelate + ATP = UDP-N-acetyl-alpha-D-muramoyl-L-alanyl-gamma-D-glutamyl-meso-2,6-diaminopimelate + ADP + phosphate + H(+)
- MurF, UDP-N-acetylmuramyl pentapeptide synthase (COG0770; EC 6.3.2.10): NBH00_RS17585 (WP_254569898.1, 446 aa)
  UDP-N-acetyl-alpha-D-muramoyl-L-alanyl-gamma-D-glutamyl-L-lysine + D-alanyl-D-alanine + ATP = UDP-N-acetyl-alpha-D-muramoyl-L-alanyl-gamma-D-glutamyl-L-lysyl-D-alanyl-D-alanine + ADP + phosphate + H(+)
- Rfe, UDP-N-acetylmuramyl pentapeptide phosphotransferase/UDP-N-acetylglucosamine-1-phosphate transferase (COG0472; EC 2.7.8.13): NBH00_RS06335 (WP_254572508.1, 389 aa), NBH00_RS17580 (WP_254569897.1, 322 aa)
  UDP-N-acetyl-alpha-D-muramoyl-L-alanyl-gamma-D-glutamyl-L-lysyl-D-alanyl-D-alanine + di-trans,octa-cis-undecaprenyl phosphate = Mur2Ac(oyl-L-Ala-gamma-D-Glu-L-Lys-D-Ala-D-Ala)-di-trans,octa-cis-undecaprenyl diphosphate + UMP
- MurG, UDP-N-acetylglucosamine:LPS N-acetylglucosamine transferase (COG0707; EC 2.4.1.227): NBH00_RS17565 (WP_254569894.1, 340 aa), NBH00_RS19290 (WP_254570205.1, 399 aa)
  Mur2Ac(oyl-L-Ala-gamma-D-Glu-L-Lys-D-Ala-D-Ala)-di-trans,octa-cis-undecaprenyl diphosphate + UDP-N-acetyl-alpha-D-glucosamine = beta-D-GlcNAc-(1->4)-Mur2Ac(oyl-L-Ala-gamma-D-Glu-L-Lys-D-Ala-D-Ala)-di-trans,octa-cis-undecaprenyl diphosphate + UDP + H(+)
- MurI, Glutamate racemase (COG0796; EC 5.1.1.3): NBH00_RS12360 (WP_254573624.1, 289 aa)
  L-glutamate = D-glutamate
- DdlA, D-alanine-D-alanine ligase (COG1181; EC 6.3.2.4): NBH00_RS00090 (WP_254571326.1, 324 aa), NBH00_RS25080 (WP_254571295.1, 313 aa)
  2 D-alanine + ATP = D-alanyl-D-alanine + ADP + phosphate + H(+)
- Alr, Alanine racemase (COG0787; EC 5.1.1.1): NBH00_RS12460 (WP_254573641.1, 362 aa)
  L-alanine = D-alanine
